Organism: Mus musculus
Source: Rat Genome Database disease ontology annotations
Evidence codes: ISO sequence orthology

Genes annotated directly (4):
- Clcn1 (chloride channel, voltage-sensitive 1): ISO from ClinVar
- Cacna1s (calcium channel, voltage-dependent, L type, alpha 1S subunit): ISO from ClinVar PMID:10074484 | susceptibility, ISO from OMIM
- Scn4a (sodium channel, voltage-gated, type IV, alpha): ISO from ClinVar PMID:10534266
- Slc25a26 (solute carrier family 25 (mitochondrial carrier, phosphate carrier), member 26): ISO from ClinVar PMID:25741868

Disease: Hypokalemic Periodic Paralysis, Type 1
Identifier: DOID:9004296
Synonyms: HOKPP1; hypokalemic periodic paralysis 1
Parent terms: is a hypokalemic periodic paralysis
